Selenocysteinyl-tRNA(Sec) biosynthesis in Schaalia dentiphila ATCC 17982

Class: Aminoacyl-tRNA biosynthesis. Proteins placed by automatic annotation (unreviewed entries).

Sub-pathway: L-seryl-tRNA(Sec) from L-serine and tRNA(Sec)
Step 1 of 1: serine--tRNA ligase (EC 6.1.1.11). Genes: serS (ACTODO_00644, A7BAI0)
  tRNA(Sec) + L-serine + ATP = L-seryl-tRNA(Sec) + AMP + diphosphate + H(+) [RHEA:42580]
  tRNA(Ser) + L-serine + ATP = L-seryl-tRNA(Ser) + AMP + diphosphate + H(+) [RHEA:12292]
